Protein translocation > mitochondrion > outer mitochondrion membrane TOM translocation system
Zea mays, MapMan bin assignment (MapMan store resource 537)

Identifier: 23.2.1
Parent bin: Protein translocation > mitochondrion
Child terms with annotated genes: Protein translocation > mitochondrion > outer mitochondrion membrane TOM translocation system > channel-forming component Tom40 (4); Protein translocation > mitochondrion > outer mitochondrion membrane TOM translocation system > receptor component Tom22 (1); Protein translocation > mitochondrion > outer mitochondrion membrane TOM translocation system > receptor component Tom20 (3); Protein translocation > mitochondrion > outer mitochondrion membrane TOM translocation system > receptor component OM64 (1); Protein translocation > mitochondrion > outer mitochondrion membrane TOM translocation system > regulatory component Tom5 (1); Protein translocation > mitochondrion > outer mitochondrion membrane TOM translocation system > regulatory component Tom6 (1); Protein translocation > mitochondrion > outer mitochondrion membrane TOM translocation system > regulatory component Tom7 (1)

Protein translocation > mitochondrion > outer mitochondrion membrane TOM translocation system > channel-forming component Tom40 (4):
LOC100282275, LOC100283111, LOC103650021, LOC110120361

Protein translocation > mitochondrion > outer mitochondrion membrane TOM translocation system > receptor component Tom22 (1):
- LOC100856982 (mitochondrial import receptor subunit TOM22)

Protein translocation > mitochondrion > outer mitochondrion membrane TOM translocation system > receptor component Tom20 (3):
LOC100281827, LOC100282876, LOC103651859

Protein translocation > mitochondrion > outer mitochondrion membrane TOM translocation system > receptor component OM64 (1):
LOC100281793

Protein translocation > mitochondrion > outer mitochondrion membrane TOM translocation system > regulatory component Tom5 (1):
Zm00001d033186

Protein translocation > mitochondrion > outer mitochondrion membrane TOM translocation system > regulatory component Tom6 (1):
- LOC100192814 (uncharacterized LOC100192814)

Protein translocation > mitochondrion > outer mitochondrion membrane TOM translocation system > regulatory component Tom7 (1):
LOC100283851
